Organism: Listeria kieliensis. Proteins placed by automatic annotation (unreviewed entries).

Sub-pathway: D-alanine from L-alanine
Step 1 of 1: alanine racemase (EC 5.1.1.1). Genes: UR08_01115 (A0A3D8TTG4)
  L-alanine = D-alanine [RHEA:20249]

Pathway: D-alanine biosynthesis (amino-acid biosynthesis) in Listeria kieliensis.
